IMP biosynthesis via de novo pathway in Nocardia fluminea

Class: Purine metabolism. Proteins placed by automatic annotation (unreviewed entries).

Sub-pathway: IMP from 5-formamido-1-(5-phospho-D-ribosyl)imidazole-4-carboxamide
Step 1 of 1: IMP cyclohydrolase (EC 3.5.4.10); phosphoribosylaminoimidazolecarboxamide formyltransferase (EC 2.1.2.3). Genes: purH (ATK86_3835, A0A2N3VCT7)
  IMP + H2O = 5-formamido-1-(5-phospho-D-ribosyl)imidazole-4-carboxamide [RHEA:18445]
  (6R)-10-formyltetrahydrofolate + 5-amino-1-(5-phospho-beta-D-ribosyl)imidazole-4-carboxamide = 5-formamido-1-(5-phospho-D-ribosyl)imidazole-4-carboxamide + (6S)-5,6,7,8-tetrahydrofolate [RHEA:22192]

Sub-pathway: N(1)-(5-phospho-D-ribosyl)glycinamide from 5-phospho-alpha-D-ribose 1-diphosphate
Step 1 of 2: amidophosphoribosyltransferase (EC 2.4.2.14). Genes: purF (ATK86_2431, A0A2N3V8W2)
  5-phospho-beta-D-ribosylamine + L-glutamate + diphosphate = 5-phospho-alpha-D-ribose 1-diphosphate + L-glutamine + H2O [RHEA:14905]
Step 2 of 2: phosphoribosylamine--glycine ligase (EC 6.3.4.13). Genes: purD (ATK86_2460, A0A2N3V8Z2)
  5-phospho-beta-D-ribosylamine + glycine + ATP = N(1)-(5-phospho-beta-D-ribosyl)glycinamide + ADP + phosphate + H(+) [RHEA:17453]

Sub-pathway: N(2)-formyl-N(1)-(5-phospho-D-ribosyl)glycinamide from N(1)-(5-phospho-D-ribosyl)glycinamide (10-formyl THF route)
Step 1 of 1: phosphoribosylglycinamide formyltransferase 1 (EC 2.1.2.2). Genes: purN (ATK86_3834, A0A2N3VCW0)
  N(1)-(5-phospho-beta-D-ribosyl)glycinamide + (6R)-10-formyltetrahydrofolate = N(2)-formyl-N(1)-(5-phospho-beta-D-ribosyl)glycinamide + (6S)-5,6,7,8-tetrahydrofolate + H(+) [RHEA:15053]

Sub-pathway: 5-amino-1-(5-phospho-D-ribosyl)imidazole from N(2)-formyl-N(1)-(5-phospho-D-ribosyl)glycinamide
Step 1 of 2: phosphoribosylformylglycinamidine synthase (EC 6.3.5.3). Genes: purL (ATK86_2440, A0A2N3V8X1), purS (ATK86_2446, A0A2N3V934)
  N(2)-formyl-N(1)-(5-phospho-beta-D-ribosyl)glycinamide + L-glutamine + ATP + H2O = 2-formamido-N(1)-(5-O-phospho-beta-D-ribosyl)acetamidine + L-glutamate + ADP + phosphate + H(+) [RHEA:17129]
Step 1 of 2: phosphoribosylformylglycinamidine synthase (EC 6.3.5.3); glutaminase (EC 3.5.1.2). Genes: purQ (ATK86_2445, A0A2N3V8Y8)
  N(2)-formyl-N(1)-(5-phospho-beta-D-ribosyl)glycinamide + L-glutamine + ATP + H2O = 2-formamido-N(1)-(5-O-phospho-beta-D-ribosyl)acetamidine + L-glutamate + ADP + phosphate + H(+) [RHEA:17129]
  L-glutamine + H2O = L-glutamate + NH4(+) [RHEA:15889]
Step 2 of 2: phosphoribosylformylglycinamidine cyclo-ligase (EC 6.3.3.1). Genes: purM (ATK86_2426, A0A2N3V920)
  2-formamido-N(1)-(5-O-phospho-beta-D-ribosyl)acetamidine + ATP = 5-amino-1-(5-phospho-beta-D-ribosyl)imidazole + ADP + phosphate + H(+) [RHEA:23032]

Sub-pathway: 5-amino-1-(5-phospho-D-ribosyl)imidazole-4-carboxylate from 5-amino-1-(5-phospho-D-ribosyl)imidazole (N5-CAIR route)
Step 1 of 2: 5-(carboxyamino)imidazole ribonucleotide synthase (EC 6.3.4.18). Genes: purK (ATK86_1990, A0A2N3V7P4)
  5-amino-1-(5-phospho-beta-D-ribosyl)imidazole + hydrogencarbonate + ATP = 5-carboxyamino-1-(5-phospho-D-ribosyl)imidazole + ADP + phosphate + 2 H(+) [RHEA:19317]
Step 2 of 2: 5-(carboxyamino)imidazole ribonucleotide mutase (EC 5.4.99.18). Genes: purE (ATK86_1989, A0A2N3V7P8)
  5-carboxyamino-1-(5-phospho-D-ribosyl)imidazole + H(+) = 5-amino-1-(5-phospho-D-ribosyl)imidazole-4-carboxylate [RHEA:13193]

Sub-pathway: 5-amino-1-(5-phospho-D-ribosyl)imidazole-4-carboxamide from 5-amino-1-(5-phospho-D-ribosyl)imidazole-4-carboxylate
Step 1 of 2: phosphoribosylaminoimidazolesuccinocarboxamide synthase (EC 6.3.2.6). Genes: purC (ATK86_1668, A0A2N3V6T4)
  5-amino-1-(5-phospho-D-ribosyl)imidazole-4-carboxylate + L-aspartate + ATP = (2S)-2-[5-amino-1-(5-phospho-beta-D-ribosyl)imidazole-4-carboxamido]succinate + ADP + phosphate + 2 H(+) [RHEA:22628]
Step 2 of 2: adenylosuccinate lyase (EC 4.3.2.2). Genes: ATK86_2456 (A0A2N3V946)
  (2S)-2-[5-amino-1-(5-phospho-beta-D-ribosyl)imidazole-4-carboxamido]succinate = 5-amino-1-(5-phospho-beta-D-ribosyl)imidazole-4-carboxamide + fumarate [RHEA:23920]
  N(6)-(1,2-dicarboxyethyl)-AMP = fumarate + AMP [RHEA:16853]

Sub-pathway: formate from 10-formyl-5,6,7,8-tetrahydrofolate
Step 1 of 1: formyltetrahydrofolate deformylase (EC 3.5.1.10). Genes: purU (ATK86_3574, A0A2N3VC55)
  (6R)-10-formyltetrahydrofolate + H2O = (6S)-5,6,7,8-tetrahydrofolate + formate + H(+) [RHEA:19833]
